Organism: Mus musculus

Inferred computationally, by protein orthology, from the curated human pathway; names of forms and residue numbers follow that pathway's proteins.

Steps:

(1) NPC1L1 binds ezetimibe
EZE [extracellular region] + NPC1L1-1 [plasma membrane] → NPC1L1:ezetimibe [plasma membrane]
Where:
  EZE = ezetimibe [Guide to Pharmacology:6816]
  NPC1L1:ezetimibe = complex of EZE, NPC1L1-1
Evidence (PubMed): 15928087, 18187582

Members (1): Npc1l1

These steps make up the pathway: Intestinal lipid absorption
Reactome R-MMU-8963678; GO: intestinal lipid absorption (GO:0098856)

Parent pathway: Intestinal absorption

Evidence (PubMed): 15173162